Organism: Lactuca sativa
Source: MapMan bin assignment (PLAZA 5.0)

Genes assigned to this bin (1):
- Lsat_1_v5_gn_3_100801

MapMan bin: RNA processing > RNA modification > tRNA methylation > TRM7-TRM732/TRM734 tRNA cytidine/guanosine-methyltransferase complex > component TRM732
Identifier: 16.5.7.2.2
Parent bin: RNA processing > RNA modification > tRNA methylation > TRM7-TRM732/TRM734 tRNA cytidine/guanosine-methyltransferase complex
